Cell wall organisation > cell wall proteins > expansin activities
Avicennia marina, MapMan bin assignment (PLAZA 5.0)

Identifier: 21.4.2
Parent bin: Cell wall organisation > cell wall proteins
Child terms with annotated genes: Cell wall organisation > cell wall proteins > expansin activities > alpha-class expansin (22); Cell wall organisation > cell wall proteins > expansin activities > alpha-like-class expansin (1); Cell wall organisation > cell wall proteins > expansin activities > beta-class expansin (1); Cell wall organisation > cell wall proteins > expansin activities > beta-like-class expansin (2)

Cell wall organisation > cell wall proteins > expansin activities > alpha-class expansin (22):
- MSTRG.19196
- MSTRG.7792
- MSTRG.21215
- MSTRG.22351
- MSTRG.5659
- MSTRG.10255
- MSTRG.174
- MSTRG.8375
- MSTRG.18570
- MSTRG.3248
- MSTRG.16517
- MSTRG.13425
- MSTRG.2339
- MSTRG.19195
- MSTRG.8894
- MSTRG.5507
- MSTRG.713
- MSTRG.26778
- MSTRG.19193
- MSTRG.27370
- MSTRG.15222
- MSTRG.27262

Cell wall organisation > cell wall proteins > expansin activities > alpha-like-class expansin (1):
- MSTRG.19956

Cell wall organisation > cell wall proteins > expansin activities > beta-class expansin (1):
MSTRG.14356

Cell wall organisation > cell wall proteins > expansin activities > beta-like-class expansin (2):
- MSTRG.1951
- MSTRG.25874
